Aminoacyl-tRNA biosynthesis - Metallosphaera sedula DSM 5348
KEGG pathway mse00970
Organism: Metallosphaera sedula DSM 5348 (Prokaryotes > Archaea > Thermoproteota > Metallosphaera)
The steps and any description are KEGG's general ones. This genome's genes are matched to them by orthology.
Class: Genetic Information Processing > Translation

Reactions
* L-Tyrosine => L-Tyrosyl-tRNA(Tyr). ATP + L-Tyrosine + tRNA(Tyr) <=> AMP + Diphosphate + L-Tyrosyl-tRNA(Tyr) (R02918, EC 6.1.1.1). Catalysed by tyrosyl-tRNA synthetase: Msed_2152.
* L-Alanine => L-Alanyl-tRNA. ATP + L-Alanine + tRNA(Ala) <=> AMP + Diphosphate + L-Alanyl-tRNA (R03038, EC 6.1.1.7). Catalysed by alanyl-tRNA synthetase: Msed_0405, Msed_1638.
* L-Arginine => L-Arginyl-tRNA(Arg). ATP + L-Arginine + tRNA(Arg) <=> AMP + Diphosphate + L-Arginyl-tRNA(Arg) (R03646, EC 6.1.1.19). Catalysed by arginyl-tRNA synthetase: Msed_1715.
* L-Aspartate => L-Aspartyl-tRNA(Asn). ATP + L-Aspartate + tRNA(Asn) <=> AMP + Diphosphate + L-Aspartyl-tRNA(Asn) (R03647, EC 6.1.1.23). Catalysed by nondiscriminating aspartyl-tRNA synthetase: Msed_0205.
* L-Asparaginyl-tRNA(Asn) => L-Aspartyl-tRNA(Asn). L-Asparaginyl-tRNA(Asn) + L-Glutamate + Orthophosphate + ADP <=> L-Aspartyl-tRNA(Asn) + L-Glutamine + ATP + H2O (R04212, EC 6.3.5.6). Catalysed by aspartyl-tRNA(Asn)/glutamyl-tRNA(Gln) amidotransferase subunit A: Msed_0755, Msed_1739; aspartyl-tRNA(Asn)/glutamyl-tRNA(Gln) amidotransferase subunit B: Msed_0024; aspartyl-tRNA(Asn)/glutamyl-tRNA(Gln) amidotransferase subunit C: Msed_1740.
* L-Cysteine => L-Cysteinyl-tRNA(Cys). ATP + L-Cysteine + tRNA(Cys) <=> AMP + Diphosphate + L-Cysteinyl-tRNA(Cys) (R03650, EC 6.1.1.16). Catalysed by cysteinyl-tRNA synthetase: Msed_2077.
* Glutaminyl-tRNA => L-Glutamyl-tRNA(Gln). Glutaminyl-tRNA + L-Glutamate + Orthophosphate + ADP <=> L-Glutamyl-tRNA(Gln) + L-Glutamine + ATP + H2O (R03905, EC 6.3.5.7). Catalysed by aspartyl-tRNA(Asn)/glutamyl-tRNA(Gln) amidotransferase subunit A: Msed_0755, Msed_1739; aspartyl-tRNA(Asn)/glutamyl-tRNA(Gln) amidotransferase subunit B: Msed_0024; aspartyl-tRNA(Asn)/glutamyl-tRNA(Gln) amidotransferase subunit C: Msed_1740; glutamyl-tRNA(Gln) amidotransferase subunit E: Msed_1719; glutamyl-tRNA(Gln) amidotransferase subunit D: Msed_1720.
* Glycine => Glycyl-tRNA(Gly). ATP + Glycine + tRNA(Gly) <=> AMP + Diphosphate + Glycyl-tRNA(Gly) (R03654, EC 6.1.1.14). Catalysed by glycyl-tRNA synthetase: Msed_2213.
* L-Histidine => L-Histidyl-tRNA(His). ATP + L-Histidine + tRNA(His) <=> AMP + Diphosphate + L-Histidyl-tRNA(His) (R03655, EC 6.1.1.21). Catalysed by histidyl-tRNA synthetase: Msed_2267.
* L-Isoleucine => L-Isoleucyl-tRNA(Ile). ATP + L-Isoleucine + tRNA(Ile) <=> AMP + Diphosphate + L-Isoleucyl-tRNA(Ile) (R03656, EC 6.1.1.5). Catalysed by isoleucyl-tRNA synthetase: Msed_0089.
* L-Leucine => L-Leucyl-tRNA. ATP + L-Leucine + tRNA(Leu) <=> AMP + Diphosphate + L-Leucyl-tRNA (R03657, EC 6.1.1.4). Catalysed by leucyl-tRNA synthetase: Msed_0573, Msed_1940.
* L-Lysine => L-Lysyl-tRNA. ATP + L-Lysine + tRNA(Lys) <=> AMP + Diphosphate + L-Lysyl-tRNA (R03658, EC 6.1.1.6). Catalysed by lysyl-tRNA synthetase, class II: Msed_2161.
* L-Methionine => L-Methionyl-tRNA. ATP + L-Methionine + tRNA(Met) <=> AMP + Diphosphate + L-Methionyl-tRNA (R03659, EC 6.1.1.10). Catalysed by methionyl-tRNA synthetase: Msed_1913.
* L-Phenylalanine => L-Phenylalanyl-tRNA(Phe). ATP + L-Phenylalanine + tRNA(Phe) <=> AMP + Diphosphate + L-Phenylalanyl-tRNA(Phe) (R03660, EC 6.1.1.20). Catalysed by phenylalanyl-tRNA synthetase alpha chain: Msed_2124; phenylalanyl-tRNA synthetase beta chain: Msed_2123.
* L-Proline => L-Prolyl-tRNA(Pro). ATP + L-Proline + tRNA(Pro) <=> AMP + Diphosphate + L-Prolyl-tRNA(Pro) (R03661, EC 6.1.1.15). Catalysed by prolyl-tRNA synthetase: Msed_1921.
* L-Serine => L-Seryl-tRNA(Ser). ATP + L-Serine + tRNA(Ser) <=> AMP + Diphosphate + L-Seryl-tRNA(Ser) (R03662, EC 6.1.1.11). Catalysed by seryl-tRNA synthetase: Msed_1952.
* L-Threonine => L-Threonyl-tRNA(Thr). ATP + L-Threonine + tRNA(Thr) <=> AMP + Diphosphate + L-Threonyl-tRNA(Thr) (R03663, EC 6.1.1.3). Catalysed by threonyl-tRNA synthetase: Msed_1585.
* L-Tryptophan => L-Tryptophanyl-tRNA(Trp). ATP + L-Tryptophan + tRNA(Trp) <=> AMP + Diphosphate + L-Tryptophanyl-tRNA(Trp) (R03664, EC 6.1.1.2). Catalysed by tryptophanyl-tRNA synthetase: Msed_2178.
* L-Valine => L-Valyl-tRNA(Val). ATP + L-Valine + tRNA(Val) <=> AMP + Diphosphate + L-Valyl-tRNA(Val) (R03665, EC 6.1.1.9). Catalysed by valyl-tRNA synthetase: Msed_1683.
* L-Aspartate => L-Aspartyl-tRNA(Asp). tRNA(Asp) + L-Aspartate + ATP <=> L-Aspartyl-tRNA(Asp) + Diphosphate + AMP (R05577, EC 6.1.1.23). Catalysed by nondiscriminating aspartyl-tRNA synthetase: Msed_0205.
* L-Glutamate => L-Glutamyl-tRNA(Glu). tRNA(Glu) + L-Glutamate + ATP <=> L-Glutamyl-tRNA(Glu) + Diphosphate + AMP (R05578, EC 6.1.1.17). Catalysed by glutamyl-tRNA synthetase: Msed_2131.
* L-Serine => L-Seryl-tRNA(Sec). ATP + L-Serine + tRNA(Sec) <=> AMP + Diphosphate + L-Seryl-tRNA(Sec) (R08218, EC 6.1.1.11). Catalysed by seryl-tRNA synthetase: Msed_1952.

Other genes on the map
* Msed_R0017: tRNA-Ala [K14218]
* Msed_R0018: tRNA-Ala [K14218]
* Msed_R0020: tRNA-Arg [K14219]
* Msed_R0024: tRNA-Arg [K14219]
* Msed_R0030: tRNA-Arg [K14219]
* Msed_R0032: tRNA-Arg [K14219]
* Msed_R0045: tRNA-Arg [K14219]
* Msed_R0035: tRNA-Asn [K14220]
* Msed_R0005: tRNA-Asp [K14221]
* Msed_R0004: tRNA-Gln [K14223]
* Msed_R0021: tRNA-Gln [K14223]
* Msed_R0008: tRNA-Gly [K14225]
* Msed_R0031: tRNA-Gly [K14225]
* Msed_R0038: tRNA-Gly [K14225]
* Msed_R0009: tRNA-His [K14226]
* Msed_R0029: tRNA-Ile [K14227]
* Msed_R0006: tRNA-Leu [K14228]
* Msed_R0014: tRNA-Leu [K14228]
* Msed_R0025: tRNA-Leu [K14228]
* Msed_R0034: tRNA-Leu [K14228]
* Msed_R0041: pseudogene [K14228]
* Msed_R0011: tRNA-Lys [K14229]
* Msed_R0012: tRNA-Lys [K14229]
* Msed_R0010: tRNA-Met [K14230]
* Msed_R0022: tRNA-Met [K14230]
* Msed_R0043: tRNA-Met [K14230]
* Msed_R0007: tRNA-Phe [K14231]
* Msed_R0019: tRNA-Pro [K14232]
* Msed_R0028: tRNA-Pro [K14232]
* Msed_R0036: tRNA-Pro [K14232]
* Msed_R0002: pseudogene [K14233]
* Msed_R0003: tRNA-Ser [K14233]
* Msed_R0033: tRNA-Ser [K14233]
* Msed_R0001: tRNA-Thr [K14234]
* Msed_R0016: tRNA-Thr [K14234]
* Msed_R0023: tRNA-Thr [K14234]
* Msed_R0040: tRNA-Tyr [K14236]
* Msed_R0013: tRNA-Val [K14237]
* Msed_R0042: tRNA-Val [K14237]
* Msed_R0044: tRNA-Val [K14237]
